Urea cycle in Microsporum canis CBS 113480

Class: Nitrogen metabolism. Proteins placed by automatic annotation (unreviewed entries).

Sub-pathway: L-ornithine and urea from L-arginine
Step 1 of 1: arginase (EC 3.5.3.1). Genes: MCYG_05530 (C5FS58)
  L-arginine + H2O = urea + L-ornithine [RHEA:20569]
